A KEGG organism pathway
Organism: Staphylococcus succinus (Prokaryotes > Bacteria > Bacilli > Staphylococcus)
Genes are placed on KEGG's reference pathway by orthology. The organism may not use every step.
Only part of this genome's gene assignments is listed here.

[Reactions]
  5-Aminopentanoate <=> 5-Oxopentanoate. 5-Aminopentanoate + 2-Oxoglutarate <=> 5-Oxopentanoate + L-Glutamate (R02274, EC 2.6.1.48). Catalysed by 4-aminobutyrate aminotransferase / (S)-3-amino-2-methylpropionate transaminase / 5-aminovalerate transaminase: gabT (ACSSAF_01230).
  [Dihydrolipoyllysine-residue succinyltransferase] S-glutaryldihydrolipoyllysine => Glutaryl-CoA. Glutaryl-CoA + Enzyme N6-(dihydrolipoyl)lysine <=> CoA + [Dihydrolipoyllysine-residue succinyltransferase] S-glutaryldihydrolipoyllysine (R02571, EC 2.3.1.61). Catalysed by 2-oxoglutarate dehydrogenase E2 component (dihydrolipoamide succinyltransferase): sucB (ACSSAF_07355).
  Enzyme N6-(dihydrolipoyl)lysine => Enzyme N6-(lipoyl)lysine. Enzyme N6-(dihydrolipoyl)lysine + NAD+ <=> Enzyme N6-(lipoyl)lysine + NADH + H+ (R07618, EC 1.8.1.4). Catalysed by dihydrolipoyl dehydrogenase: lpdA (ACSSAF_06905), lpdA (ACSSAF_09060).
  D-Lysine <=> 6-Amino-2-oxohexanoate. D-Lysine + 2-Oxo acid <=> 6-Amino-2-oxohexanoate + D-Amino acid (R02851, EC 2.6.1.21). Catalysed by D-alanine transaminase: dat (ACSSAF_05395).

Name of this pathway: Lysine degradation - Staphylococcus succinus
KEGG pathway ssuc00310
Class: Metabolism > Amino acid metabolism
